A KEGG organism pathway
Organism: Citromicrobium sp. JL477 (Prokaryotes > Bacteria > Alphaproteobacteria > Citromicrobium)
Derived from the reference map by orthology, which does not show that the pathway is active here.
Only part of this genome's gene assignments is listed here.

## Reaction sequence 1 (genes listed for only part of it)
Step 1: Geranylgeranyl diphosphate => Prephytoene diphosphate. 2 Geranylgeranyl diphosphate <=> Diphosphate + Prephytoene diphosphate (R02065, EC 2.5.1.32). Catalysed by 15-cis-phytoene synthase: WG74_04285.
Step 2: Prephytoene diphosphate => 15-cis-Phytoene. Prephytoene diphosphate <=> Diphosphate + 15-cis-Phytoene (R04218, EC 2.5.1.32). Catalysed by 15-cis-phytoene synthase: WG74_04285.
Step 3: 15-cis-Phytoene => 15,9'-dicis-Phytofluene. Reaction R09653.
Step 4: 15,9'-dicis-Phytofluene => 9,15,9'-tricis-zeta-Carotene. Reaction R09654.
Step 5: 9,15,9'-tricis-zeta-Carotene => 9,9'-dicis-zeta-Carotene. Reaction R09655.
Step 6: 9,9'-dicis-zeta-Carotene => 7,9,9'-tricis-Neurosporene. Reaction R09656.
Step 7: 7,9,9'-tricis-Neurosporene => 7,9,7',9'-tetracis-Lycopene. Reaction R09658.
Step 8: 7,9,7',9'-tetracis-Lycopene => Lycopene. Reaction R07512.
Step 9: From the product of step 2: 15-cis-Phytoene => all-trans-Phytofluene. 15-cis-Phytoene + Acceptor <=> all-trans-Phytofluene + Reduced acceptor (R09692, EC 1.3.99.28, 1.3.99.29, 1.3.99.31). Catalysed by phytoene desaturase: WG74_04295.
Step 10: all-trans-Phytofluene => all-trans-zeta-Carotene. all-trans-Phytofluene + Acceptor <=> all-trans-zeta-Carotene + Reduced acceptor (R04787, EC 1.3.99.28, 1.3.99.29, 1.3.99.31). Catalysed by phytoene desaturase: WG74_04295.
Step 11: all-trans-zeta-Carotene => all-trans-Neurosporene. all-trans-zeta-Carotene + Reduced acceptor + Oxygen <=> all-trans-Neurosporene + 2 H2O + Acceptor (R04798, EC 1.3.99.26, 1.3.99.28, 1.3.99.31). Catalysed by phytoene desaturase: WG74_04295.
Step 12: all-trans-Neurosporene => Lycopene. all-trans-Neurosporene + Reduced acceptor + Oxygen <=> Lycopene + Acceptor + 2 H2O (R04800, EC 1.3.99.26, 1.3.99.31). Catalysed by phytoene desaturase: WG74_04295.

## Reaction sequence 2 (genes listed for only part of it)
Step 1: Lycopene <=> gamma-Carotene (R05341, EC 5.5.1.19). Catalysed by lycopene beta-cyclase: WG74_04300.
Step 2: gamma-Carotene <=> beta-Carotene (R03824, EC 5.5.1.19). Catalysed by lycopene beta-cyclase: WG74_04300.
Step 3: beta-Carotene => beta-Cryptoxanthin. Reaction R07558.
Step 4: beta-Cryptoxanthin => Zeaxanthin. Reaction R07559.

## Further reactions
* delta-Carotene <=> alpha-Carotene (R06962, EC 5.5.1.19). Catalysed by lycopene beta-cyclase: WG74_04300.
* Prephytoene diphosphate => 15-cis-Phytoene. Prephytoene diphosphate <=> all-trans-Phytoene + Diphosphate (R07270, EC 2.5.1.32). Catalysed by 15-cis-phytoene synthase: WG74_04285.
* all-trans-Neurosporene <=> beta-Zeacarotene (R04801, EC 5.5.1.19). Catalysed by lycopene beta-cyclase: WG74_04300.
* beta-Zeacarotene <=> 7,8-Dihydro-beta-carotene (R07856, EC 5.5.1.19). Catalysed by lycopene beta-cyclase: WG74_04300.

The pathway described above: Carotenoid biosynthesis - Citromicrobium sp. JL477
KEGG pathway cij00906
Class: Metabolism > Metabolism of terpenoids and polyketides

## Modules complete in this genome
* Lycopene biosynthesis, geranylgeranyl-PP => lycopene (M00097)
* Zeaxanthin biosynthesis, lycopene => beta-carotene => zeaxanthin (M01045)
